Vitamins and Cofactor Biosynthesis in Sulfurospirillum arcachonense DSM 9755
Subsystem of EMBL GEMs Sulfurospirillum arcachonense DSM 9755, a genome-scale metabolic model of Sulfurospirillum arcachonense DSM 9755. It holds 10 reactions and 6 genes.
The model file names no subsystems; reactions are grouped by the subsystem or pathway that their identifiers have in BiGG, VMH, KEGG or MetaCyc, so a group may be only a fragment of its pathway.

- CoA + H2O → 2 H+ + Pantetheine 4'-phosphate + Adenosine 3',5'-bisphosphate in the cytosol. Acyl Carrier Protein Synthase (EC 3.6.1.-), encoded by WP_037940571.1.
- Chorismate + H+ + IMP + Phosphoenolpyruvate → CO2 + 2 Phosphate + Pyruvate + Futalosine in the cytosol. Futalosine synthase, no gene assigned.
- H2O + Futalosine → Hypoxanthine + De-hypoxanthine futalosine in the cytosol. Futalosine hydrolase (EC 3.2.2.26), no gene assigned.
- 2 S-Adenosyl-L-methionine + 2 Flavodoxin reduced + De-hypoxanthine futalosine → 2 5'-Deoxyadenosine + 2 Flavodoxin semi oxidized + 2 L-Methionine + Cyclic de-hypoxanthine futalosine in the cytosol. Dehypoxanthinylfutalosine cyclase, encoded by WP_024954421.1 or WP_024955398.1.
- Cyclic de-hypoxanthine futalosine → 1,4-Dihydroxy-2-naphthoate + D-Glyceraldehyde in the cytosol. 1,4-dihydroxy-6-naphthoate synthase, encoded by WP_024955077.1.
- 4-Amino-5-hydroxymethyl-2-methylpyrimidine + CTP → 4-Amino-2-methyl-5-phosphomethylpyrimidine + CDP + H+ in the cytosol. Hydroxymethylpyrimidine kinase (CTP), encoded by WP_037940131.1.
- 4-Amino-5-hydroxymethyl-2-methylpyrimidine + UTP → 4-Amino-2-methyl-5-phosphomethylpyrimidine + H+ + UDP in the cytosol. Hydroxymethylpyrimidine kinase (UTP), encoded by WP_037940131.1.
- 4-Amino-5-hydroxymethyl-2-methylpyrimidine + GTP → 4-Amino-2-methyl-5-phosphomethylpyrimidine + GDP + H+ in the cytosol. Hydroxymethylpyrimidine kinase (GTP), encoded by WP_037940131.1.
- FADH2 + H+ + 5,10-Methylenetetrahydrofolate → 5-Methyltetrahydrofolate + FAD in the cytosol. 5,10-methylenetetrahydrofolate reductase (FADH2) (EC 1.7.99.5), no gene assigned.
- D-4'-Phosphopantothenate + CTP + L-Cysteine → N-((R)-4-Phosphopantothenoyl)-L-cysteine + CDP + H+ + Phosphate in the cytosol. Phosphopantothenate-cysteine ligase (EC 6.3.2.5), encoded by WP_037940565.1.

Genes: WP_037940571.1, WP_024955077.1, WP_024954421.1, WP_024955398.1, WP_037940131.1, WP_037940565.1